L-leucine biosynthesis in Virgibacillus pantothenticus

Class: Amino-acid biosynthesis. Proteins placed by automatic annotation (unreviewed entries).

Sub-pathway: L-leucine from 3-methyl-2-oxobutanoate
Step 1 of 4: 2-isopropylmalate synthase (EC 2.3.3.13). Genes: leuA (AFK71_14025, A0A0L0QM49)
  3-methyl-2-oxobutanoate + acetyl-CoA + H2O = (2S)-2-isopropylmalate + CoA + H(+) [RHEA:21524]
Step 2 of 4: 3-isopropylmalate dehydratase (EC 4.2.1.33). Genes: leuD (AFK71_14040, A0A0L0QLW7), leuC (AFK71_14035, A0A0L0QM05)
  (2R,3S)-3-isopropylmalate = (2S)-2-isopropylmalate [RHEA:32287]
Step 3 of 4: 3-isopropylmalate dehydrogenase (EC 1.1.1.85). Genes: leuB (AFK71_14030, A0A0L0QLU3)
  (2R,3S)-3-isopropylmalate + NAD(+) = 4-methyl-2-oxopentanoate + CO2 + NADH [RHEA:32271]
Step 4 of 4: branched-chain-amino-acid transaminase (EC 2.6.1.42). Genes: AFK71_03290 (A0A0L0QTJ9)
  L-leucine + 2-oxoglutarate = 4-methyl-2-oxopentanoate + L-glutamate [RHEA:18321]
  L-valine + 2-oxoglutarate = 3-methyl-2-oxobutanoate + L-glutamate [RHEA:24813]
  L-isoleucine + 2-oxoglutarate = (S)-3-methyl-2-oxopentanoate + L-glutamate [RHEA:24801]
